Lipopolysaccharide biosynthesis in Flavobacterium luteum

Class: Bacterial outer membrane biogenesis. Proteins placed by automatic annotation (unreviewed entries).

Member: 3-deoxy-8-phosphooctulonate synthase (EC 2.5.1.55). Genes: kdsA (F6464_03520, A0A7J5AKN4)
  D-arabinose 5-phosphate + phosphoenolpyruvate + H2O = 3-deoxy-alpha-D-manno-2-octulosonate-8-phosphate + phosphate [RHEA:14053]
